Pathway: Streptomycin biosynthesis - Geobacillus lituanicus
KEGG pathway gli00521
Organism: Geobacillus lituanicus (Prokaryotes > Bacteria > Bacilli > Geobacillus)
Projected from a reference pathway through KEGG orthologs, so not all of it need apply to this organism.
Class: Metabolism > Biosynthesis of other secondary metabolites

Streptomycin is an aminocyclitol-aminoglycoside antibiotic produced by Streptomyces griseus. Streptomycin consists of aminocyclitol (streptidine), 6-deoxyhexose (streptose), and N-methyl-L-glucosamine moieties, which are formed by independent biosynthetic pathways. All of the moieties are derived from D-glucose. The streptidine moiety is synthesized via myo-inositol, which is then oxidized at C-1 and transaminated to give scyllo-inosamine. After phosphorylation, the compound is transamidinated by arginine. The same procedure is repeated at the C-3 position. The streptose moiety is made from D-glucose via a dTDP-glucose pathway. The exact biosynthetic route for the N-methyl-L-glucosamine moiety is unknown, though the biosynthetic gene cluster have been proposed.

Reactions
D-Glucose 1-phosphate <=> D-Glucose 6-phosphate (R08639, EC 5.4.2.2). Catalysed by phosphoglucomutase: GLN3_13085; phosphomannomutase / phosphoglucomutase: GLN3_12305.
1D-myo-Inositol 3-phosphate => myo-Inositol. 1D-myo-Inositol 3-phosphate + H2O <=> myo-Inositol + Orthophosphate (R01187, EC 3.1.3.25). Catalysed by myo-inositol-1(or 4)-monophosphatase: GLN3_15690.
D-Glucose => D-Glucose 6-phosphate. ATP + D-Glucose <=> ADP + D-Glucose 6-phosphate (R00299, EC 2.7.1.2). Catalysed by glucokinase: GLN3_05125.
